Organism: Daucus carota subsp. Sativus
Source: CarrotCyc enzyme list, placed on PMN pathways by enzyme name (computationally predicted pathway/genome database)

Steps:
1. H+ + H2O + cytidine => uridine + ammonium (EC 3.5.4.5)
   enzyme: cytidine deaminase, encoded by DCAR_024687
2. uridine + H2O => D-ribofuranose + uracil (EC 3.2.2.3)
   enzyme: uridine nucleosidase, encoded by DCAR_020763
3. 5-phospho-α-D-ribose 1-diphosphate + uracil => diphosphate + UMP (EC 2.4.2.9)
   enzyme: uracil phosphoribosyltransferase, encoded by DCAR_012131, DCAR_015092, DCAR_011317, DCAR_015065, DCAR_013264, DCAR_028771
4. uridine + ATP => H+ + UMP + ADP (EC 2.7.1.48)
   enzyme: uridine kinase, encoded by DCAR_015117, DCAR_015092, DCAR_030226, DCAR_011317, DCAR_015065, DCAR_013264, DCAR_023724
   follows step 1
5. cytidine + ATP => CMP + ADP + H+ (EC 2.7.1.48, 2.7.1.213)
   no enzyme is linked to this step in the database
6. ATP + UMP => ADP + UDP (EC 2.7.4.22, 2.7.4.14)
   enzyme: UMP kinase, encoded by DCAR_018094, DCAR_015027, DCAR_001356, DCAR_015774, DCAR_029531, DCAR_025019, DCAR_032361
7. ATP + UDP => ADP + UTP (EC 2.7.4.6)
   no enzyme is linked to this step in the database
8. ATP + UTP + L-glutamine + H2O => 2 H+ + ADP + phosphate + CTP + L-glutamate (EC 6.3.4.2)
   enzyme: CTP synthetase, encoded by DCAR_018310, DCAR_012362, DCAR_003729, DCAR_001250
9. ATP + CMP <=> ADP + CDP (EC 2.7.4.14, 2.7.4.25)
   enzyme: CMP kinase, encoded by DCAR_018094, DCAR_015774, DCAR_029531, DCAR_025019
10. ATP + CDP => ADP + CTP (EC 2.7.4.6)
   no enzyme is linked to this step in the database

Genes (22): DCAR_024687, DCAR_020763, DCAR_012131, DCAR_015092, DCAR_011317, DCAR_015065, DCAR_013264, DCAR_028771, DCAR_015117, DCAR_030226, DCAR_023724, DCAR_018094, DCAR_015027, DCAR_001356, DCAR_015774, DCAR_029531, DCAR_025019, DCAR_032361, DCAR_018310, DCAR_012362, DCAR_003729, DCAR_001250

Pathway name: superpathway of pyrimidine ribonucleosides salvage

Identifier: PWY-7196
Pathway class: Pyrimidine Nucleotide Salvage
Sub-pathways: CMP phosphorylation; UTP and CTP de novo biosynthesis; pyrimidine nucleobases salvage I; pyrimidine ribonucleosides salvage I; pyrimidine ribonucleosides salvage II
Linked pathways: cytidine -> transport
Evidence in the reference record: computational

Summary (from the reference record of this pathway):
General Background The essential ribonucleoside triphosphates (UTP and CTP) can be synthesized either de novo (see superpathway of pyrimidine ribonucleotides de novo biosynthesis) or by utilizing free pyrimidine bases (uracil and cytosine) or their nucleosides (uridine and cytidine) by importing them from the environment. Both free bases and nucleosides can be imported into the cell by specialized transporters [PMID 8982282, 22616996, 22857534]. On the other hand, nucleotides (which are phosphorylated) can not be imported due to their negative charge, and thus can not be salvaged from the environment. Salvage is very important for many types of organisms and cells. Studies with the plant Arabidopsis thaliana showed that uracil salvage is necessary for early development [PMID 19563437] and that uridine salvage plays a crucial role in photoassimilate allocation and partioning [PMID 21828290]. The inability to salvage uracil caused a light-dependent dramatic pale-green to albino phenotype, dwarfism and the inability to produce viable progeny in loss-of-function mutants [PMID 19563437]. In mammals it is generally accepted that only the liver and kidney maintain de novo pyrimidine and purine synthesis, and supply other tissues and organs, including the brain, with pyrimidine nucleosides (mainly uridine) and purine nucleosides and bases for nucleotide synthesis [PMID 11782482, 15772079, 16769123]. Any of the pyrimidine bases and pyrimidine nucleosides can in theory serve as a total source of pyrimidine for ribonucleoside triphosphates biosynthesis (and subsequently for deoxyribonucleoside triphosphates synthesis). It is well documented that yeast prefer to salvage nucleobases, while animals prefer the salvage of nucleosides. About This Pathway This superpathway combines multiple routes in which some organisms (including bacteria, yeast and plants) can salvage the pyrimidine ribonucleosides cytidine and uridine and convert them to the ribonucleotide UMP, which can serve as a precursor for the synthesis of all other pyrimidine nucleotides. Since most of the salvage enzymes have higher activity with uridine, most of the available cytidine is coverted to uridine by cytidine deaminase, EC 3.5.4.5, cytidine deaminase. Uridine is then converted to UMP in one of two routes. In the first route, this transformation is achieved in a single step by the enzyme uridine kinase (EC 2.7.1.48). In most organisms this enzyme is also active with cytidine, and thus can form CMP as well (although this has not been shown yet for the plant enzymes). In the second route, uridine is first hydrolyzed to the nucleobase uracil by uridine nucleosidase (EC 3.2.2.3), and the nucleobase is phosphoribosylated to UMP by the enzyme uracil phosphoribosyltransferase (EC 2.4.2.9). Mammals have not been included in this superpathway, since they do not have the enzyme uridine nucleosidase and thus can not convert uridine to uracil. They do utilize a nucleoside kinase-based pathway (see pyrimidine nucleobases salvage I).
